L-homocysteine biosynthesis in Thiomonas bhubaneswarensis

Class: Amino-acid biosynthesis. Proteins placed by automatic annotation (unreviewed entries).

Sub-pathway: L-homocysteine from S-adenosyl-L-homocysteine
Step 1 of 1: adenosylhomocysteinase (EC 3.13.2.1). Genes: ahcY (Ga0061069_106229, A0A0K6I514)
  S-adenosyl-L-homocysteine + H2O = L-homocysteine + adenosine [RHEA:21708]
